A KEGG organism pathway
Organism: Methylomagnum ishizawai (Prokaryotes > Bacteria > other Gammaproteobacteria > Methylomagnum)
Projected from a reference pathway through KEGG orthologs, so not all of it need apply to this organism.

[Reactions]
L-Tyrosine <=> 3-(4-Hydroxyphenyl)pyruvate. L-Tyrosine + 2-Oxoglutarate <=> 3-(4-Hydroxyphenyl)pyruvate + L-Glutamate (R00734, EC 2.6.1.1, 2.6.1.9). Catalysed by aspartate aminotransferase: aspC (MishRS11D_14850); histidinol-phosphate aminotransferase: hisC1 (MishRS11D_14380), hisC2 (MishRS11D_14750).
L-Tyrosine => 3,4-Dihydroxy-L-phenylalanine. L-Tyrosine + Oxygen <=> 3,4-Dihydroxy-L-phenylalanine + H2O (R00731, EC 1.14.18.1). Catalysed by tyrosinase: MishRS11D_11940, MishRS11D_27280.
5,6-Dihydroxyindole => Indole-5,6-quinone. 2 5,6-Dihydroxyindole + Oxygen <=> 2 Indole-5,6-quinone + 2 H2O (R04884, EC 1.14.18.1). Catalysed by tyrosinase: MishRS11D_11940, MishRS11D_27280.
L-Tyrosine => Dopaquinone. 3,4-Dihydroxy-L-phenylalanine + L-Tyrosine + Oxygen <=> Dopaquinone + 3,4-Dihydroxy-L-phenylalanine + H2O (R02078, EC 1.14.18.1). Catalysed by tyrosinase: MishRS11D_11940, MishRS11D_27280.
Succinate semialdehyde => Succinate. Succinate semialdehyde + NAD+ + H2O <=> Succinate + NADH + H+ (R00713, EC 1.2.1.16). Catalysed by succinate-semialdehyde dehydrogenase / glutarate-semialdehyde dehydrogenase: MishRS11D_17340.
Succinate semialdehyde => Succinate. Succinate semialdehyde + NADP+ + H2O <=> Succinate + NADPH + H+ (R00714, EC 1.2.1.16, 1.2.1.79). Catalysed by succinate-semialdehyde dehydrogenase / glutarate-semialdehyde dehydrogenase: MishRS11D_17340.

The pathway described above: Tyrosine metabolism - Methylomagnum ishizawai
KEGG pathway misz00350
Class: Metabolism > Amino acid metabolism
